A KEGG organism pathway
Organism: Serpula lacrymans (Eukaryotes > Fungi > Basidiomycetes > Agaricomycetes)
Genes are placed on KEGG's reference pathway by orthology. The organism may not use every step.
Only part of this genome's gene assignments is listed here.

Reactions:
Succinate + Quinone => Fumarate + Hydroquinone. Quinone + Succinate <=> Hydroquinone + Fumarate (R02164, EC 1.3.5.1). Catalysed by succinate dehydrogenase (ubiquinone) flavoprotein subunit: SDH1 (SERLADRAFT_475471); succinate dehydrogenase (ubiquinone) iron-sulfur subunit: SDH2 (SERLADRAFT_478574); succinate dehydrogenase (ubiquinone) cytochrome b560 subunit: SDH3 (SERLADRAFT_370178); succinate dehydrogenase (ubiquinone) membrane anchor subunit: SDH4 (SERLADRAFT_471409).
Ubiquinone + NADH + H+ => Ubiquinol + NAD+. Ubiquinone + NADH + H+ + 4 H+ <=> Ubiquinol + NAD+ + 4 H+ (R11945, EC 7.1.1.2). Catalysed by NADH dehydrogenase (ubiquinone) Fe-S protein 1: NdufS1 (SERLADRAFT_368495); NADH dehydrogenase (ubiquinone) Fe-S protein 2: NdufS2 (SERLADRAFT_377171); NADH dehydrogenase (ubiquinone) Fe-S protein 3: NdufS3 (SERLADRAFT_375493); NADH dehydrogenase (ubiquinone) Fe-S protein 7: NdufS7 (SERLADRAFT_466586); NADH dehydrogenase (ubiquinone) Fe-S protein 8: NdufS8 (SERLADRAFT_461474); NADH dehydrogenase (ubiquinone) flavoprotein 1: NdufV1 (SERLADRAFT_469246); NADH dehydrogenase (ubiquinone) flavoprotein 2: NdufV2 (SERLADRAFT_473939).
Ubiquinone + Succinate <=> Ubiquinol + Fumarate (R13223, EC 1.3.5.1). Catalysed by succinate dehydrogenase (ubiquinone) flavoprotein subunit: SDH1; succinate dehydrogenase (ubiquinone) iron-sulfur subunit: SDH2.

Other genes on the map:
RIP1 (SERLADRAFT_359840): Rieske iron-sulfur protein of the mitochondrial cytochrome bc1 complex, RIP1 [K00411; EC 7.1.1.8]
CYT1 (SERLADRAFT_472482): ubiquinol-cytochrome c reductase cytochrome c1 subunit [K00413]
QCR2 (SERLADRAFT_352076): ubiquinol-cytochrome c reductase core subunit 2 [K00415]
QCR6 (SERLADRAFT_373727): ubiquinol-cytochrome c reductase subunit 6 [K00416]
QCR7 (SERLADRAFT_396476): ubiquinol-cytochrome c reductase subunit 7 [K00417]
QCR8 (SERLADRAFT_385677): ubiquinol-cytochrome c reductase subunit 8 [K00418]
QCR9 (SERLADRAFT_460495): ubiquinol-cytochrome c reductase subunit 9 [K00419]
SERLADRAFT_364737: hypothetical protein [K01507; EC 3.6.1.1]
SERLADRAFT_355758: hypothetical protein [K01535; EC 7.1.2.1]
SERLADRAFT_445640: hypothetical protein [K01535; EC 7.1.2.1]
ATP4 (SERLADRAFT_473771): F-type H+-transporting ATPase subunit b [K02127]
ATP1 (SERLADRAFT_472792): F-type H+-transporting ATPase subunit alpha [K02132]
ATP2 (SERLADRAFT_475814): beta subunit of the F1 sector of mitochondrial F1F0 ATP synthase, ATP2 [K02133; EC 7.1.2.2]
ATP16 (SERLADRAFT_466154): F-type H+-transporting ATPase subunit delta [K02134]
SERLADRAFT_399075: hypothetical protein [K02135]
ATP3 (SERLADRAFT_464230): F-type H+-transporting ATPase subunit gamma [K02136]
OSCP (SERLADRAFT_465711): F-type H+-transporting ATPase subunit O [K02137]
ATP7 (SERLADRAFT_446452): F-type H+-transporting ATPase subunit d [K02138]
ATP17 (SERLADRAFT_356389): F-type H+-transporting ATPase subunit f [K02139]
SERLADRAFT_350815: hypothetical protein [K02145; EC 7.1.2.2]
SERLADRAFT_405962: hypothetical protein [K02151]
SERLADRAFT_470497: hypothetical protein [K02155]
SERLADRAFT_361588: hypothetical protein [K02257; EC 2.5.1.141]
SERLADRAFT_460287: hypothetical protein [K02259; EC 1.17.99.9]
COX4 (SERLADRAFT_476455): cytochrome c oxidase subunit 4 [K02263]
COX5 (SERLADRAFT_454020): cytochrome c oxidase subunit 5a [K02264]
COX5B (SERLADRAFT_361379): cytochrome c oxidase subunit 5b [K02265]
COX6A (SERLADRAFT_455367): cytochrome c oxidase subunit 6a [K02266]
COX6B (SERLADRAFT_468129): cytochrome c oxidase subunit 6b [K02267]
SERLADRAFT_464474: hypothetical protein [K03885; EC 1.6.5.9]
SERLADRAFT_475816: hypothetical protein [K03885; EC 1.6.5.9]
NDE1 (SERLADRAFT_478362): mitochondrial external NADH dehydrogenase, NDE1 [K03885; EC 1.6.5.9]
NdufS4 (SERLADRAFT_470186): NADH dehydrogenase (ubiquinone) Fe-S protein 4 [K03937]
Ndufs6 (SERLADRAFT_386786): NADH dehydrogenase (ubiquinone) Fe-S protein 6 [K03939]
NDUFA2 (SERLADRAFT_340604): NADH dehydrogenase (ubiquinone) 1 alpha subcomplex subunit 2 [K03946]
NDUFA5 (SERLADRAFT_480662): NADH dehydrogenase (ubiquinone) 1 alpha subcomplex subunit 5 [K03949]
NdufA6 (SERLADRAFT_459302): NADH dehydrogenase (ubiquinone) 1 alpha subcomplex subunit 6 [K03950]
NdufA8 (SERLADRAFT_462351): NADH dehydrogenase (ubiquinone) 1 alpha subcomplex subunit 8 [K03952]
NDUFA9 (SERLADRAFT_470573): NADH dehydrogenase (ubiquinone) 1 alpha subcomplex subunit 9 [K03953]
NdufAB1 (SERLADRAFT_379938): NADH dehydrogenase (ubiquinone) 1 alpha/beta subcomplex 1, acyl-carrier protein [K03955]
Ndufb8 (SERLADRAFT_467884): NADH dehydrogenase (ubiquinone) 1 beta subcomplex subunit 8 [K03964]
NDUFB9 (SERLADRAFT_461400): NADH dehydrogenase (ubiquinone) 1 beta subcomplex subunit 9 [K03965]
CYTC2 (SERLADRAFT_389145): cytochrome C protein, CYTC2 [K08738]
SERLADRAFT_462935: hypothetical protein [K08738]
GRIM-19 (SERLADRAFT_461468): NADH dehydrogenase (ubiquinone) 1 alpha subcomplex subunit 13 [K11353]

The pathway described above: Oxidative phosphorylation - Serpula lacrymans
KEGG pathway sla00190
Class: Metabolism > Energy metabolism

Modules complete in this genome:
NADH dehydrogenase (ubiquinone) Fe-S protein/flavoprotein complex, mitochondria (M00143)
Succinate dehydrogenase (ubiquinone) (M00148)
